Organism: Actinocatenispora comari. Proteins placed by automatic annotation (unreviewed entries).

Sub-pathway: isocitrate from oxaloacetate
Step 1 of 2: citrate synthase (unknown stereospecificity) (EC 2.3.3.16); citrate (Si)-synthase (EC 2.3.3.1). Genes: gltA2 (NUM_17320, A0A8J4AD23)
  oxaloacetate + acetyl-CoA + H2O = citrate + CoA + H(+) [RHEA:16845]
Step 2 of 2: aconitate hydratase (EC 4.2.1.3). Genes: NUM_52930 (A0A8J4EQP3)
  citrate = D-threo-isocitrate [RHEA:10336]

Sub-pathway: succinyl-CoA from 2-oxoglutarate (dehydrogenase route)
Step 1 of 1: dihydrolipoyllysine-residue succinyltransferase (EC 2.3.1.61); oxoglutarate dehydrogenase (succinyl-transferring) (EC 1.2.4.2). Genes: kgd (NUM_48570, A0A8J4ENA5)
  N(6)-[(R)-dihydrolipoyl]-L-lysyl-[protein] + succinyl-CoA = N(6)-[(R)-S(8)-succinyldihydrolipoyl]-L-lysyl-[protein] + CoA [RHEA:15213]
  N(6)-[(R)-lipoyl]-L-lysyl-[protein] + 2-oxoglutarate + H(+) = N(6)-[(R)-S(8)-succinyldihydrolipoyl]-L-lysyl-[protein] + CO2 [RHEA:12188]

Sub-pathway: succinate from succinyl-CoA (ligase route)
Step 1 of 1: succinate--CoA ligase (ADP-forming) (EC 6.2.1.5); succinate--CoA ligase (GDP-forming) (EC 6.2.1.4). Genes: sucC1 (NUM_28560, A0A8J4AEF1), sucD (NUM_28570, A0A8J4AFC9)
  succinate + ATP + CoA = succinyl-CoA + ADP + phosphate [RHEA:17661]
  GTP + succinate + CoA = succinyl-CoA + GDP + phosphate [RHEA:22120]

Not placed at a step:
Other members. Genes: NUM_50090 (A0A8J4EMZ9), NUM_66400 (A0A8J4EP77)

Pathway: tricarboxylic acid cycle (carbohydrate metabolism) in Actinocatenispora comari.
